Folate Metabolism in Legionella moravica DSM 19234
Subsystem of EMBL GEMs Legionella moravica DSM 19234, a genome-scale metabolic model of Legionella moravica DSM 19234. It holds 9 reactions and 5 genes.
The model file names no subsystems; reactions are grouped by the subsystem or pathway that their identifiers have in BiGG, VMH, KEGG or MetaCyc, so a group may be only a fragment of its pathway.

1. Glycolaldehyde dehydrogenase (GCALDD), EC 1.2.1.21
   Glycolaldehyde + H2O + NAD+ -> Glycolate + 2 H+ + NADH  (cytosol)

2. 2-amino-4-hydroxy-6-hydroxymethyldihydropteridine diphosphokinase (HPPK)
   ATP + 2 Amino 4 hydroxy 6 hydroxymethyl 7 8 dihydropteridine -> AMP + H+ + 2 Amino 4 hydroxy 6 hydroxymethyl 7 8 dihydropteridine diphosphate  (cytosol)

3. Dihydropteroate synthase (FOLD3), EC 2.5.1.15
   4-Aminobenzoate + 2 Amino 4 hydroxy 6 hydroxymethyl 7 8 dihydropteridine diphosphate -> Dihydropteroate + Diphosphate  (cytosol)
   Genes: WP_081675586.1

4. Methylenetetrahydrofolate dehydrogenase (NADP) (MTHFD), EC 1.5.1.5
   5,10-Methylenetetrahydrofolate + NADP+ <-> 5,10-Methenyltetrahydrofolate + NADPH  (cytosol)
   Genes: WP_028384426.1

5. Methenyltetrahydrofolate cyclohydrolase (MTHFC), EC 3.5.4.9
   H2O + 5,10-Methenyltetrahydrofolate <-> 10-Formyltetrahydrofolate + H+  (cytosol)
   Genes: WP_028384426.1

6. Tetrahydrofolate aminomethyltransferase (THFAT), EC 2.1.2.10
   H2O + 5,10-Methenyltetrahydrofolate -> 5-Formyltetrahydrofolate + H+  (cytosol)
   Genes: WP_028384740.1

7. Aminomethyltransferase (FOMETRi), EC 2.1.2.10
   5-Formyltetrahydrofolate + H+ -> H2O + 5,10-Methenyltetrahydrofolate  (cytosol)
   Genes: WP_028383725.1

8. 5 formethyltetrahydrofolate cyclo ligase (FTHFCL), EC 6.3.3.2
   5-Formyltetrahydrofolate + ATP -> ADP + 5,10-Methenyltetrahydrofolate + Phosphate  (cytosol)
   Genes: WP_028383725.1

9. Methylenetetrahydrofolate dehydrogenase  NAD (MTHFD2i), EC 1.5.1.15
   5,10-Methylenetetrahydrofolate + NAD+ -> 5,10-Methenyltetrahydrofolate + NADH  (cytosol)
   Genes: WP_051190654.1